Terpenoid backbone biosynthesis in Arabidopsis thaliana
Subsystem of Path2Models BMID000000140799, a genome-scale metabolic model of Arabidopsis thaliana. It holds 32 reactions and 58 genes.
The model assigns no subsystems; reactions are grouped by the KEGG pathway of their KEGG reaction, so a group may be only a fragment of its pathway. Arrows are two-way because the pipeline did not curate directions.

1. acetyl-CoA:acetoacetyl-CoA C-acetyltransferase (thioester-hydrolysing, carboxymethyl-forming), EC 2.3.3.10, 4.1.3.5
   H(+) + CoA + (3S)-3-hydroxy-3-methylglutaryl-CoA(5-) <-> acetoacetyl-CoA(4-) + H2O + acetyl-CoA(4-)  (intracellular)
   Genes: HMGS [AT4G11820]

2. Acetyl-CoA:acetyl-CoA C-acetyltransferase, EC 2.3.1.16, 2.3.1.9
   CoA + acetoacetyl-CoA(4-) <-> 2 acetyl-CoA(4-)  (intracellular)
   Genes: AACT1 [AT5G47720] or ACAT2 [AT5G48230]

3. 1-Deoxy-D-xylulose-5-phosphate pyruvate-lyase (carboxylating), EC 2.2.1.7
   H(+) + pyruvate + D-glyceraldehyde 3-phosphate <-> CO(2) + 1-deoxy-D-xylulose 5-phosphate(2-)  (intracellular)
   Genes: DXPS1 [AT3G21500] or CLA1 [AT4G15560] or DXPS3 [AT5G11380]

4. ATP:(R)-5-diphosphomevalonate carboxy-lyase (adding ATP; isopentenyl-diphosphate-forming), EC 4.1.1.33
   H(+) + CO(2) + ADP + Isopentenyl diphosphate + phosphate <-> ATP + (R)-Mevalonate-5-diphosphate  (intracellular)
   Genes: MVD1 [AT2G38700] or AT3G54250

5. ATP:(R)-5-phosphomevalonate phosphotransferase, EC 2.7.4.2
   (R)-Mevalonate-5-diphosphate + ADP <-> H(+) + ATP + (R)-5-phosphonatomevalonate(3-)  (intracellular)
   Genes: AT1G31910

6. ATP:(R)-mevalonate 5-phosphotransferase, EC 2.7.1.36
   H(+) + (R)-5-phosphonatomevalonate(3-) + ADP <-> ATP + (R)-mevalonate  (intracellular)
   Genes: MK [AT5G27450]

7. (R)-Mevalonate:NADP+ oxidoreductase (CoA acylating), EC 1.1.1.34
   2 H(+) + (3S)-3-hydroxy-3-methylglutaryl-CoA(5-) + 2 NADPH <-> CoA + (R)-mevalonate + 2 NADP(+)  (intracellular)
   Genes: HMG1 [AT1G76490] or HMG2 [AT2G17370]

8. (R)-Mevalonate:NAD+ oxidoreductase (CoA-acetylating), EC 1.1.1.88
   2 H(+) + 2 NADH(2-) + (3S)-3-hydroxy-3-methylglutaryl-CoA(5-) <-> CoA + (R)-mevalonate + 2 NAD(+)  (intracellular)
   Genes: HMG1 [AT1G76490] or HMG2 [AT2G17370]

9. R08210, EC 1.17.1.2
   Dimethylallyl diphosphate + H2O + NAD(+) <-> H(+) + NADH(2-) + 1-hydroxy-2-methyl-2-(E)-butenyl 4-diphosphate  (intracellular)
   Genes: HDR [AT4G34350]

10. (E)-4-hydroxy-3-methylbut-2-en-1-yl-diphosphate:oxidized ferredoxin oxidoreductase (hydrating), EC 1.17.7.1
   H(+) + 2-C-methyl-D-erythritol 2,4-cyclic diphosphate(2-) + 2 reduced ferredoxin <-> 2 oxidized ferredoxin + H2O + 1-hydroxy-2-methyl-2-(E)-butenyl 4-diphosphate  (intracellular)
   Genes: HDS [AT5G60600]

11. dimethyallyl diphosphate:NADP+ oxidoreductase, EC 1.17.1.2
   Dimethylallyl diphosphate + H2O + NADP(+) <-> H(+) + NADPH + 1-hydroxy-2-methyl-2-(E)-butenyl 4-diphosphate  (intracellular)
   Genes: HDR [AT4G34350]

12. isopentenyl-diphosphate:NAD(P)+ oxidoreductase, EC 1.17.1.2
   H2O + NADP(+) + Isopentenyl diphosphate <-> H(+) + NADPH + 1-hydroxy-2-methyl-2-(E)-butenyl 4-diphosphate  (intracellular)
   Genes: HDR [AT4G34350]

13. isopentenyl-diphosphate:NAD+ oxidoreductase, EC 1.17.1.2
   H2O + NAD(+) + Isopentenyl diphosphate <-> H(+) + NADH(2-) + 1-hydroxy-2-methyl-2-(E)-butenyl 4-diphosphate  (intracellular)
   Genes: HDR [AT4G34350]

14. 1-Deoxy-D-xylulose-5-phosphate isomeroreductase, EC 1.1.1.267
   H(+) + NADPH + 1-deoxy-D-xylulose 5-phosphate(2-) <-> 2-C-methyl-D-erythritol 4-phosphate(2-) + NADP(+)  (intracellular)
   Genes: DXR [AT5G62790]

15. CTP: 2-C-Methyl-D-erythritol 4-phosphate cytidylyltransferase, EC 2.7.7.60
   H(+) + diphosphate(3-) + 4-CDP-2-C-methyl-D-erythritol(2-) <-> H(+) + 2-C-methyl-D-erythritol 4-phosphate(2-) + CTP(3-)  (intracellular)
   Genes: ISPD [AT2G02500]

16. CTP:2-trans,6-trans-farnesol O-phosphotransferase, EC 2.7.1.-
   H(+) + H(+) + CDP + 2-trans,-6-trans-farnesyl monophosphate <-> (2E,6E)-farnesol + CTP(3-)  (intracellular)
   Genes: FOLK [AT5G58560]

17. 2-trans,6-trans-farnesol:NADP+ 1-oxidoreductase, EC 1.1.1.216
   H(+) + (2E,6E)-farnesal + NADPH <-> (2E,6E)-farnesol + NADP(+)  (intracellular)
   Genes: FLDH [AT4G33360]

18. geranylgeranyl reductase, EC 1.3.1.83
   H(+) + Geranylgeranyl diphosphate + 3 NADPH <-> 3 NADP(+) + Phytyl diphosphate  (intracellular)
   Genes: AT1G74470

19. ATP:4-(Cytidine 5'-diphospho)-2-C-methyl-D-erythritol 2-phosphotransferase, EC 2.7.1.148
   H(+) + 4-CDP-2-C-methyl-D-erythritol 2-phosphate + ADP <-> 4-CDP-2-C-methyl-D-erythritol(2-) + ATP  (intracellular)
   Genes: CDPMEK [AT2G26930]

20. 2-Phospho-4-(cytidine 5'-diphospho)-2-C-methyl-D-erythritol CMP-lyase (cyclizing), EC 4.6.1.12
   4-CDP-2-C-methyl-D-erythritol 2-phosphate <-> 2-C-methyl-D-erythritol 2,4-cyclic diphosphate(2-) + CMP  (intracellular)
   Genes: ISPF [AT1G63970]

21. Isopentenyl-diphosphate delta3-delta2-isomerase, EC 5.3.3.2
   Dimethylallyl diphosphate <-> Isopentenyl diphosphate  (intracellular)
   Genes: IPP2 [AT3G02780] or IPP1 [AT5G16440]

22. GPPSYN-RXN, EC 2.5.1.1, 2.5.1.10, 2.5.1.29
   Dimethylallyl diphosphate + Isopentenyl diphosphate <-> Geranyl diphosphate + diphosphate(3-)  (intracellular)
   Genes: GGPS6 [AT1G49530] or AT2G18620 or GGPS4 [AT2G18640] or GGPS2 [AT2G23800] or GPS1 [AT2G34630] or AT3G14510 or AT3G14530 or GGPS3 [AT3G14550] or AT3G20160 or AT3G29430 or AT3G32040 or FPS2 [AT4G17190] or GGPS1 [AT4G36810] or GGR [AT4G38460] or FPS1 [AT5G47770]

23. Geranyl-diphosphate:isopentenyl-diphosphate geranyltrans-transferase, EC 2.5.1.1, 2.5.1.10, 2.5.1.29
   Geranyl diphosphate + Isopentenyl diphosphate <-> diphosphate(3-) + Farnesyl diphosphate  (intracellular)
   Genes: GGPS6 [AT1G49530] or AT2G18620 or GGPS4 [AT2G18640] or GGPS2 [AT2G23800] or AT3G14510 or AT3G14530 or GGPS3 [AT3G14550] or AT3G20160 or AT3G29430 or AT3G32040 or FPS2 [AT4G17190] or GGPS1 [AT4G36810] or GGR [AT4G38460] or FPS1 [AT5G47770]

24. trans,trans-Farnesyl-diphosphate:isopentenyl-diphosphate farnesyltranstransferase, EC 2.5.1.29
   Farnesyl diphosphate + Isopentenyl diphosphate <-> diphosphate(3-) + Geranylgeranyl diphosphate  (intracellular)
   Genes: GGPS6 [AT1G49530] or AT2G18620 or GGPS4 [AT2G18640] or GGPS2 [AT2G23800] or AT3G14510 or AT3G14530 or GGPS3 [AT3G14550] or AT3G20160 or AT3G29430 or AT3G32040 or GGPS1 [AT4G36810] or GGR [AT4G38460]

25. geranylgeranyl-diphosphate:isopentenyl-diphosphate transtransferase (adding 5 isopentenyl units), EC 2.5.1.85
   H(+) + Geranylgeranyl diphosphate + 5 Isopentenyl diphosphate <-> 5 diphosphate(3-) + Solanesyl diphosphate  (intracellular)
   Genes: SPS2 [AT1G17050] or SPS1 [AT1G78510]

26. geranyl-diphosphate:isopentenyl-diphosphate transtransferase (adding 7 isopentenyl units), EC 2.5.1.84
   H(+) + Geranyl diphosphate + 7 Isopentenyl diphosphate <-> 7 diphosphate(3-) + Solanesyl diphosphate  (intracellular)
   Genes: SPS2 [AT1G17050] or SPS1 [AT1G78510]

27. (2E,6E)-farnesyl-diphosphate:isopentenyl-diphosphate cistransferase (adding 10-55 isopentenyl units), EC 2.5.1.87
   Farnesyl diphosphate + Isopentenyl diphosphate <-> diphosphate(3-) + Dehydrodolichol diphosphate  (intracellular)
   Genes: LEW1 [AT1G11755] or cPT1 [AT2G17570] or AT2G23400 or CPT [AT2G23410] or cPT4 [AT5G58770] or cPT5 [AT5G58780] or cPT6 [AT5G58782] or AT5G58784 or cPT8 [AT5G60500] or cPT9 [AT5G60510]

28. farnesyl-diphosphate:protein-cysteine farnesyltransferase, EC 2.5.1.58
   Farnesyl diphosphate + Protein-cysteine <-> diphosphate(3-) + S-Farnesyl protein  (intracellular)
   Genes: FTA [AT3G59380] or ERA1 [AT5G40280]

29. CAAX protease, EC 3.4.22.-, 3.4.24.84
   H2O + S-Farnesyl protein <-> a peptide + Protein C-terminal S-farnesyl-L-cysteine  (intracellular)
   Genes: FACE2 [AT2G36305] or ATSTE24 [AT4G01320]

30. S-Adenosyl-L-methionine:protein-C-terminal-S-farnesyl-L-cysteine O-methyltransferase, EC 2.1.1.100
   S-adenosyl-L-homocysteine + Protein C-terminal S-farnesyl-L-cysteine methyl ester <-> S-adenosyl-L-methionine + Protein C-terminal S-farnesyl-L-cysteine  (intracellular)
   Genes: ATSTE14B [AT5G08335] or STE14A [AT5G23320]

31. prenylcycteine methylesterase, EC 3.1.1.-
   H2O + Protein C-terminal S-farnesyl-L-cysteine methyl ester <-> methanol + Protein C-terminal S-farnesyl-L-cysteine  (intracellular)
   Genes: PCME [AT5G15860]

32. S-(2E,6E)-farnesyl-L-cysteine oxidase, EC 1.8.3.5, 1.8.3.6
   H2O + dioxygen + S-(2E,6E)-farnesyl-L-cysteine <-> (2E,6E)-farnesal + hydrogen peroxide + L-cysteine zwitterion  (intracellular)
   Genes: FCLY [AT5G63910]

Genes: AACT1, ACAT2, HMGS, DXPS1, CLA1, DXPS3, DXR, ISPD, CDPMEK, ISPF, HDS, MK, HMG1, HMG2, HDR, IPP2, IPP1, MVD1, AT3G54250, AT1G31910, GGPS6, AT2G18620, GGPS4, GGPS2, GPS1, AT3G14510, AT3G14530, GGPS3, AT3G20160, AT3G29430, AT3G32040, FPS2, GGPS1, GGR, FPS1, AT1G74470, LEW1, cPT1, AT2G23400, CPT, cPT4, cPT5, cPT6, AT5G58784, cPT8, cPT9, SPS2, SPS1, FTA, ERA1, FACE2, ATSTE24, ATSTE14B, STE14A, PCME, FCLY, FLDH, FOLK